Pathway: Caffeine metabolism - Drosophila mojavensis
KEGG pathway dmo00232
Organism: Drosophila mojavensis (Eukaryotes > Animals > Insects > Diptera)
Projected from a reference pathway through KEGG orthologs, so not all of it need apply to this organism.
Class: Metabolism > Biosynthesis of other secondary metabolites

[Reactions]
* 1-Methylxanthine => 1-Methyluric acid. 1-Methylxanthine + H2O + Oxygen <=> 1-Methyluric acid + Hydrogen peroxide (R07942, EC 1.17.3.2). Catalysed by xanthine dehydrogenase/oxidase: Dmoj_GI10152, Dmoj_GI22594, Dmoj_Xdh (Dmoj_GI23360).
* 1,3,7-Trimethyluric acid => 3,6,8-Trimethylallantoin. 1,3,7-Trimethyluric acid + Oxygen + 2 H2O <=> 3,6,8-Trimethylallantoin + CO2 + Hydrogen peroxide (R07981, EC 1.7.3.3). Catalysed by urate oxidase: Dmoj_GI24222.
* 1,7-Dimethylxanthine => 1,7-Dimethyluric acid. 1,7-Dimethylxanthine + Oxygen + H2O <=> 1,7-Dimethyluric acid + Hydrogen peroxide (R07977, EC 1.17.3.2). Catalysed by xanthine dehydrogenase/oxidase: Dmoj_GI10152, Dmoj_GI22594, Dmoj_Xdh.
* Theobromine => 3,7-Dimethyluric acid. Theobromine + H2O + Oxygen <=> 3,7-Dimethyluric acid + Hydrogen peroxide (R07978, EC 1.17.3.2). Catalysed by xanthine dehydrogenase/oxidase: Dmoj_GI10152, Dmoj_GI22594, Dmoj_Xdh.
* 7-Methylxanthine => 7-Methyluric acid. 7-Methylxanthine + Oxygen + H2O <=> 7-Methyluric acid + Hydrogen peroxide (R07979, EC 1.17.3.2). Catalysed by xanthine dehydrogenase/oxidase: Dmoj_GI10152, Dmoj_GI22594, Dmoj_Xdh.
